Oxidative phosphorylation in Corynebacterium argentoratense DSM 44202

Class: Energy metabolism. Proteins placed by automatic annotation (unreviewed entries).

Member: cytochrome-c oxidase (EC 7.1.1.9). Genes: CARG_08180 (U3GZ89)
  4 Fe(II)-[cytochrome c] + O2 + 8 H(+)(in) = 4 Fe(III)-[cytochrome c] + 2 H2O + 4 H(+)(out) [RHEA:11436]
